AGORA2 Rhodococcus rhodochrous ATCC 21198: Nucleotide salvage pathway
Organism: Rhodococcus rhodochrous ATCC 21198
4 reactions and 4 genes.

- Adenine + 5-Phospho-alpha-D-ribose 1-diphosphate → AMP + Diphosphate in the cytosol. Adenine Phosphoribosyltransferase (EC 2.4.2.7, 2.4.2.8), encoded by g.214743.CDS.1033. Rhea 16612; KEGG R00190; MetaNetX MNXR95482.
- Guanine + 5-Phospho-alpha-D-ribose 1-diphosphate → GMP + Diphosphate in the cytosol. Guanine Phosphoribosyltransferase (EC 2.4.2.22, 2.4.2.7, 2.4.2.8), encoded by g.214743.CDS.1440. Rhea 25427; KEGG R01229; MetaNetX MNXR100409.
- Hypoxanthine + 5-Phospho-alpha-D-ribose 1-diphosphate → IMP + Diphosphate in the cytosol. Hypoxanthine Phosphoribosyltransferase (Hypoxanthine) (EC 2.4.2.8), encoded by g.214743.CDS.1440. Rhea 17976; KEGG R01132; MetaNetX MNXR100752.
- 5-Phospho-alpha-D-ribose 1-diphosphate + uracil → Diphosphate + UMP in the cytosol. uracil phosphoribosyltransferase (EC 2.4.2.9), encoded by g.214743.CDS.4066 and (g.214743.CDS.4066 or g.214743.CDS.3968). KEGG R00966; MetaNetX MNXR105142.

Genes: g.214743.CDS.1033, g.214743.CDS.1440, g.214743.CDS.4066, g.214743.CDS.3968